Pathway: Taurine and hypotaurine metabolism - Bacillus toyonensis
KEGG pathway bty00430
Organism: Bacillus toyonensis (Prokaryotes > Bacteria > Bacilli > Bacillus)
Derived from the reference map by orthology, which does not show that the pathway is active here.
Class: Metabolism > Metabolism of other amino acids

Phosphate acetyltransferase-acetate kinase pathway, acetyl-CoA => acetate (module M00579, complete in this genome)
1. Acetyl-CoA <=> Acetyl phosphate. Acetyl-CoA + Orthophosphate <=> CoA + Acetyl phosphate (R00230, EC 2.3.1.8). Catalysed by phosphate acetyltransferase: Btoyo_2583.
2. Acetyl phosphate <=> Acetate. ATP + Acetate <=> ADP + Acetyl phosphate (R00315, EC 2.7.2.1). Catalysed by acetate kinase: Btoyo_1874.

Further reactions
L-Glutamate => 2-Oxoglutarate. L-Glutamate + NAD+ + H2O <=> 2-Oxoglutarate + Ammonia + NADH + H+ (R00243, EC 1.4.1.2). Catalysed by glutamate dehydrogenase: Btoyo_3993, Btoyo_4129.
Taurine + Pyruvate <=> Sulfoacetaldehyde + L-Alanine (R05652, EC 2.6.1.77). Catalysed by taurine-pyruvate aminotransferase: Btoyo_0519, Btoyo_4240.
L-Alanine <=> Pyruvate. L-Alanine + NAD+ + H2O <=> Pyruvate + Ammonia + NADH + H+ (R00396, EC 1.4.1.1). Catalysed by alanine dehydrogenase: Btoyo_1859, Btoyo_3269.

Modules complete in this genome
Phosphate acetyltransferase-acetate kinase pathway, acetyl-CoA => acetate (M00579)
